Metabolic network rhea_EMENI of Emericella nidulans (strain FGSC A4 / ATCC 38163 / CBS 112.46 / NRRL 194 / M139) (Aspergillus nidulans): one group of reactions.

- versiconal hemiacetal acetate esterase: H(+) + acetate + (S)-versiconol <=> (3S)-versiconol acetate + H2O [generic compartment 1]. Genes: AN7816
- versiconal hemiacetal acetate esterase: H(+) + acetate + (2S-3S)-versiconal hemiacetal <=> (2S,3S)-versiconal hemiacetal acetate + H2O [generic compartment 1]. Genes: AN7816
- protein-tyrosine-phosphatase: L-tyrosyl-[protein] + phosphate <=> rheaG:10137 + H2O [generic compartment 1]. Genes: cdcA or nimT
- triacylglycerol lipase: a fatty acid + a diacylglycerol <=> a triacylglycerol + H2O [generic compartment 1]. Genes: atg15
- oleoyl-[acyl-carrier-protein] hydrolase: holo-[ACP] + (9Z)-octadecenoate <=> (9Z)-octadecenoyl-[ACP] + H2O [generic compartment 1]. Genes: ANIA_07873 or AN3381 or AN7814
- lysophospholipase: a 1-acyl-sn-glycero-3-phosphocholine + H2O <=> a fatty acid + sn-glycerol 3-phosphocholine [generic compartment 1]. Genes: nte1
- palmitoyl-protein hydrolase: L-cysteinyl-[protein] + hexadecanoate <=> S-hexadecanoyl-L-cysteinyl-[protein] + H2O [generic compartment 1]. Genes: AN8748
- protein-serine/threonine phosphatase: O-phospho-L-seryl-[protein] + H2O <=> L-seryl-[protein] + phosphate [generic compartment 1]. Genes: AN0410 or AN6391 or AN8820
- protein-serine/threonine phosphatase: L-threonyl-[protein] + phosphate <=> O-phospho-L-threonyl-[protein] + H2O [generic compartment 1]. Genes: AN0410 or AN6391 or AN8820
- protein phosphatase methylesterase-1: [phosphatase 2A protein]-C-terminal L-leucine + methanol <=> [phosphatase 2A protein]-C-terminal L-leucine methyl ester + H2O [generic compartment 1]. Genes: ppe1
- IMP-specific 5'-nucleotidase: IMP + H2O <=> inosine + phosphate [generic compartment 1]. Genes: AN3222
- 3'(2'),5'-bisphosphate nucleotidase: adenosine 3',5'-bisphosphate + H2O <=> AMP + phosphate [generic compartment 1]. Genes: AN1769
- 3'(2'),5'-bisphosphate nucleotidase: adenosine 5'-phosphosulfate + phosphate <=> 3'-phosphoadenylyl sulfate + H2O [generic compartment 1]. Genes: AN1769
- 3'(2'),5'-bisphosphate nucleotidase: AMP + phosphate <=> adenosine 2',5'-bisphosphate + H2O [generic compartment 1]. Genes: AN1769
- multiple inositol-polyphosphate phosphatase: 1D-myo-inositol 1,2-bisphosphate + H2O <=> 1D-myo-inositol 2-phosphate + phosphate [generic compartment 1]. Genes: AN1685
- 3-phytase: 1D-myo-inositol hexakisphosphate + H2O <=> 1D-myo-inositol 1,2,4,5,6-pentakisphosphate + phosphate [generic compartment 1]. Genes: AN1685
- multiple inositol-polyphosphate phosphatase: 1D-myo-inositol 1,2,5,6-tetrakisphosphate + phosphate <=> 1D-myo-inositol 1,2,4,5,6-pentakisphosphate + H2O [generic compartment 1]. Genes: AN1685
- multiple inositol-polyphosphate phosphatase: 1D-myo-inositol 1,2,5,6-tetrakisphosphate + H2O <=> 1D-myo-inositol 1,2,6-trisphosphate + phosphate [generic compartment 1]. Genes: AN1685
- multiple inositol-polyphosphate phosphatase: 1D-myo-inositol 1,2-bisphosphate + phosphate <=> 1D-myo-inositol 1,2,6-trisphosphate + H2O [generic compartment 1]. Genes: AN1685

Group: Hydrolases: acting on ester bonds (EC 3.1)
